A KEGG organism pathway
Organism: Crocuta crocuta (spotted hyena) (Eukaryotes > Animals > Mammals > Carnivora)
Projected from a reference pathway through KEGG orthologs, so not all of it need apply to this organism.
Only part of this genome's gene assignments is listed here.

[Reaction sequence 1]
1) C22970 => C22971. C22970 + H2O <=> C22971 + Hexadecanoic acid (R13398, EC 3.-.-.-). Catalysed by GPI inositol-deacylase: PGAP1 (144216431).
2) C22971 => C22963. C22971 + H2O <=> C22963 + Ethanolamine phosphate (R13399, EC 3.1.-.-). Catalysed by ethanolamine phosphate phosphodiesterase: MPPE1 (144243057).
3) C22963 => C22964. C22963 + H2O <=> C22964 + Unsaturated fatty acid (R13394, EC 3.1.1.-). Catalysed by post-GPI attachment to proteins factor 3: PGAP3 (144243983).
4) C22964 => C22965. C22964 + Stearoyl-CoA <=> C22965 + CoA (R13396, EC 2.3.1.-). Catalysed by post-GPI attachment to proteins factor 2: PGAP2 (144230010).

[Reaction sequence 2 (genes listed for only part of it)]
1) 1-Phosphatidyl-D-myo-inositol => (GlcNAc)1 (Ino-P)1. UDP-N-acetyl-D-glucosamine + 1-Phosphatidyl-D-myo-inositol <=> UDP + G00143 (R05916, EC 2.4.1.198). Catalysed by phosphatidylinositol N-acetylglucosaminyltransferase subunit A: PIGA (144236033); phosphatidylinositol N-acetylglucosaminyltransferase subunit H: PIGH (144234025); phosphatidylinositol N-acetylglucosaminyltransferase subunit C: PIGC (144224918); phosphatidylinositol N-acetylglucosaminyltransferase subunit Q: PIGQ (144230386); phosphatidylinositol N-acetylglucosaminyltransferase subunit P: PIGP (144232611); dolichol phosphate-mannose biosynthesis regulatory protein: DPM2 (144235062); phosphatidylinositol N-acetylglucosaminyltransferase subunit Y: PIGY (144232312).
2) (GlcNAc)1 (Ino-P)1 => (GlcN)1 (Ino-P)1. G00143 + H2O <=> G00144 + Acetate (R05917, EC 3.5.1.89). Catalysed by N-acetylglucosaminylphosphatidylinositol deacetylase: PIGL (144217173).
3) (GlcN)1 (Ino-P)1 => (GlcN)1 (Ino(acyl)-P)1. Reaction R05918.
4) (GlcN)1 (Ino(acyl)-P)1 => (GlcN)1 (Ino(acyl)-P)1 (Man)1. Dolichyl phosphate D-mannose + G00145 <=> Dolichyl phosphate + G00146 (R05919, EC 2.4.1.-). Catalysed by GPI mannosyltransferase 1 subunit M: PIGM (144228287); GPI mannosyltransferase 1 subunit X: PIGX (144234393).
5) (GlcN)1 (Ino(acyl)-P)1 (Man)1 <=> (GlcN)1 (Ino(acyl)-P)1 (Man)2. G00146 + Dolichyl phosphate D-mannose <=> G13128 + Dolichyl phosphate (R12350, EC 2.4.1.-). Catalysed by GPI mannosyltransferase 2: PIGV (144241233).
6) (GlcN)1 (Ino(acyl)-P)1 (Man)2 <=> (GlcN)1 (Ino(acyl)-P)1 (Man)2 (EtN)1 (P)1. G13128 + Phosphatidylethanolamine <=> G00148 + 1,2-Diacyl-sn-glycerol (R12351, EC 2.7.-.-). Catalysed by GPI ethanolamine phosphate transferase 1: PIGN (144242644).
7) (GlcN)1 (Ino(acyl)-P)1 (Man)2 (EtN)1 (P)1 => (GlcN)1 (Ino(acyl)-P)1 (Man)3 (EtN)1 (P)1. Dolichyl phosphate D-mannose + G00148 <=> Dolichyl phosphate + G00149 (R05922, EC 2.4.1.-). Catalysed by GPI mannosyltransferase 3: PIGB (144218392).
8) (GlcN)1 (Ino(acyl)-P)1 (Man)3 (EtN)1 (P)1 => (GlcN)1 (Ino(acyl)-P)1 (Man)3 (EtN)2 (P)2. Phosphatidylethanolamine + G00149 <=> 1,2-Diacyl-sn-glycerol + G13044 (R08107, EC 2.7.-.-). Catalysed by GPI ethanolamine phosphate transferase 2/3 subunit F: PIGF (144219305).
9) (GlcN)1 (Ino(acyl)-P)1 (Man)3 (EtN)2 (P)2 => (GlcN)1 (Ino(acyl)-P)1 (Man)3 (EtN)3 (P)3. Phosphatidylethanolamine + G13044 <=> 1,2-Diacyl-sn-glycerol + G13152 (R12702, EC 2.7.-.-). Catalysed by GPI ethanolamine phosphate transferase 2/3 subunit F: PIGF; ethanolamine phosphate transferase 2 subunit G: PIGG (144220362).

[Further reactions]
- Dolichyl phosphate D-mannose + (GlcN)1 (Ino(acyl)-P)1 (Man)3 (EtN)1 (P)1 => (GlcN)1 (Ino(acyl)-P)1 (Man)4 (EtN)1 (P)1. Dolichyl phosphate D-mannose + G00149 <=> Dolichyl phosphate + G00140 (R07129, EC 2.4.1.-). Catalysed by GPI mannosyltransferase 4: PIGZ (144234376).
- (GlcN)1 (Ino(acyl)-P)1 (Man)4 (EtN)1 (P)1 + Phosphatidylethanolamine => (GlcN)1 (Ino(acyl)-P)1 (Man)4 (EtN)2 (P)2. Phosphatidylethanolamine + G00140 <=> 1,2-Diacyl-sn-glycerol + G00141 (R05923, EC 2.7.-.-). Catalysed by GPI ethanolamine phosphate transferase 2/3 subunit F: PIGF.
- (GlcN)1 (Ino(acyl)-P)1 (Man)4 (EtN)2 (P)2 + Phosphatidylethanolamine => (GlcN)1 (Ino(acyl)-P)1 (Man)4 (EtN)3 (P)3. Phosphatidylethanolamine + G00141 <=> 1,2-Diacyl-sn-glycerol + G00151 (R05924, EC 2.7.-.-). Catalysed by GPI ethanolamine phosphate transferase 2/3 subunit F: PIGF; ethanolamine phosphate transferase 2 subunit G: PIGG.
- C22972 => Hexadecanoic acid + C22966. C22972 + H2O <=> C22966 + Hexadecanoic acid (R12687, EC 3.-.-.-). Catalysed by GPI inositol-deacylase: PGAP1.
- C22966 => C22967. C22966 + H2O <=> C22967 + Unsaturated fatty acid (R13395, EC 3.1.1.-). Catalysed by post-GPI attachment to proteins factor 3: PGAP3.
- (GlcN)1 (Man)3 (EtN)2 (P)2 (protein)1 (Ino-P)1 => (GalNAc)1 (GlcN)1 (Man)3 (EtN)2 (P)2 (protein)1 (Ino-P)1. UDP-N-acetyl-D-galactosamine + G13046 <=> UDP + G13350 (R13390). Catalysed by post-GPI attachment to proteins factor 4: PGAP4 (144221731).
- (GalNAc)1 (GlcN)1 (Man)3 (EtN)2 (P)2 (protein)1 (Ino-P)1 => (Gal)1 (GalNAc)1 (GlcN)1 (Man)3 (EtN)2 (P)2 (protein)1 (Ino-P)1. UDP-D-galactose + G13350 <=> UDP + G13351 (R13391, EC 2.4.1.62). Catalysed by ganglioside galactosyltransferase: B3GALT4 (144224045).

[Other genes on the map]
- GPAA1 (144226666): GPI-anchor transamidase subunit GAA1 [K05289]
- PIGK (144237384): GPI-anchor transamidase subunit K [K05290]
- PIGS (144219667): GPI-anchor transamidase subunit S [K05291]
- PIGT (144232447): GPI-anchor transamidase subunit T [K05292]
- PIGU (144235721): GPI-anchor transamidase subunit U [K05293]

This pathway is Glycosylphosphatidylinositol (GPI)-anchor biosynthesis - Crocuta crocuta (spotted hyena).
KEGG pathway ccru00563
Class: Metabolism > Glycan biosynthesis and metabolism

[Modules complete in this genome]
- GPI-anchor remodeling (M00983)
